Tricarboxylic acid cycle in Tenacibaculum skagerrakense

Class: Carbohydrate metabolism. Proteins placed by automatic annotation (unreviewed entries).

Sub-pathway: (S)-malate from fumarate
Step 1 of 1: fumarate hydratase (EC 4.2.1.2). Genes: fumC (EV195_10376, A0A4R2NUW3)
  (S)-malate = fumarate + H2O [RHEA:12460]

Sub-pathway: oxaloacetate from (S)-malate (quinone route)
Step 1 of 1: malate dehydrogenase (quinone) (EC 1.1.5.4). Genes: mqo (EV195_105150, A0A4R2NS01)
  (S)-malate + a quinone = a quinol + oxaloacetate [RHEA:46012]

Sub-pathway: isocitrate from oxaloacetate
Step 1 of 2: citrate synthase (unknown stereospecificity) (EC 2.3.3.16); citrate (Si)-synthase (EC 2.3.3.1). Genes: EV195_10268 (A0A4R2NX76)
  oxaloacetate + acetyl-CoA + H2O = citrate + CoA + H(+) [RHEA:16845]
Step 2 of 2: aconitate hydratase (EC 4.2.1.3). Genes: EV195_10985 (A0A4R2NNL6)
  citrate = D-threo-isocitrate [RHEA:10336]

Sub-pathway: succinate from succinyl-CoA (ligase route)
Step 1 of 1: succinate--CoA ligase (ADP-forming) (EC 6.2.1.5); succinate--CoA ligase (GDP-forming) (EC 6.2.1.4). Genes: sucD (EV195_103152, A0A4R2NV09), sucC (EV195_102155, A0A4R2NXA5)
  succinate + ATP + CoA = succinyl-CoA + ADP + phosphate [RHEA:17661]
  GTP + succinate + CoA = succinyl-CoA + GDP + phosphate [RHEA:22120]
